# Ribosome - Actinomyces capricornis
KEGG pathway acap03010
Organism: Actinomyces capricornis (Prokaryotes > Bacteria > Actinomycetota > Actinomyces)
Derived from the reference map by orthology, which does not show that the pathway is active here.
Class: Genetic Information Processing > Translation

## Genes
- rpsA (MANAM107_22960): 30S ribosomal protein S1 [K02945]
- MANAM107_01850: hypothetical protein [K02967]
- rpsC (MANAM107_16710): 30S ribosomal protein S3 [K02982]
- rpsD (MANAM107_23680): 30S ribosomal protein S4 [K02986]
- rpsE (MANAM107_16820): 30S ribosomal protein S5 [K02988]
- rpsF (MANAM107_10300): 30S ribosomal protein S6 [K02990]
- rpsG (MANAM107_16570): 30S ribosomal protein S7 [K02992]
- rpsH (MANAM107_16790): 30S ribosomal protein S8 [K02994]
- rpsI (MANAM107_17000): 30S ribosomal protein S9 [K02996]
- rpsJ (MANAM107_16640): 30S ribosomal protein S10 [K02946]
- rpsK (MANAM107_16910): 30S ribosomal protein S11 [K02948]
- rpsL (MANAM107_16560): 30S ribosomal protein S12 [K02950]
- rpsM (MANAM107_16900): 30S ribosomal protein S13 [K02952]
- rpsZ (MANAM107_16780): 30S ribosomal protein S14 type Z [K02954]
- rpsN (MANAM107_17980): 30S ribosomal protein S14 [K02954]
- rpsO (MANAM107_01380): 30S ribosomal protein S15 [K02956]
- MANAM107_02010: hypothetical protein [K02959]
- rpsQ (MANAM107_16740): 30S ribosomal protein S17 [K02961]
- rpsR (MANAM107_10280): 30S ribosomal protein S18 [K02963]
- rpsS (MANAM107_16690): 30S ribosomal protein S19 [K02965]
- rpsT (MANAM107_21330): 30S ribosomal protein S20 [K02968]
- rplA (MANAM107_16420): 50S ribosomal protein L1 [K02863]
- rplB (MANAM107_16680): 50S ribosomal protein L2 [K02886]
- rplC (MANAM107_16650): 50S ribosomal protein L3 [K02906]
- MANAM107_16660: hypothetical protein [K02926]
- rplE (MANAM107_16770): 50S ribosomal protein L5 [K02931]
- rplF (MANAM107_16800): 50S ribosomal protein L6 [K02933]
- rplL (MANAM107_16500): 50S ribosomal protein L7/L12 [K02935]
- rplI (MANAM107_10270): 50S ribosomal protein L9 [K02939]
- rplJ (MANAM107_16490): 50S ribosomal protein L10 [K02864]
- rplK (MANAM107_16410): 50S ribosomal protein L11 [K02867]
- rplM (MANAM107_16990): 50S ribosomal protein L13 [K02871]
- rplN (MANAM107_16750): 50S ribosomal protein L14 [K02874]
- rplO (MANAM107_16840): 50S ribosomal protein L15 [K02876]
- rplP (MANAM107_16720): 50S ribosomal protein L16 [K02878]
- MANAM107_16930: hypothetical protein [K02879]
- rplR (MANAM107_16810): 50S ribosomal protein L18 [K02881]
- rplS (MANAM107_01960): 50S ribosomal protein L19 [K02884]
- rplT (MANAM107_00670): 50S ribosomal protein L20 [K02887]
- rplU (MANAM107_20740): 50S ribosomal protein L21 [K02888]
- rplV (MANAM107_16700): 50S ribosomal protein L22 [K02890]
- rplW (MANAM107_16670): 50S ribosomal protein L23 [K02892]
- rplX (MANAM107_16760): 50S ribosomal protein L24 [K02895]
- rplY (MANAM107_07430): 50S ribosomal protein L25 [K02897]
- rpmA (MANAM107_20750): 50S ribosomal protein L27 [K02899]
- rpmB (MANAM107_18000): 50S ribosomal protein L28 [K02902]
- rpmB1 (MANAM107_20550): 50S ribosomal protein L28-1 [K02902]
- rpmC (MANAM107_16730): 50S ribosomal protein L29 [K02904]
- rpmD (MANAM107_16830): 50S ribosomal protein L30 [K02907]
- rpmE (MANAM107_03970): 50S ribosomal protein L31 [K02909]
- rpmE2-2 (MANAM107_17970): 50S ribosomal protein L31 type B 2 [K02909]
- rpmF (MANAM107_02630): 50S ribosomal protein L32 [K02911]
- rpmG_1 (MANAM107_05650): 50S ribosomal protein L33 [K02913]
- rpmG_2 (MANAM107_17990): 50S ribosomal protein L33 [K02913]
- rpmH (MANAM107_11290): 50S ribosomal protein L34 [K02914]
- rpmI (MANAM107_00680): 50S ribosomal protein L35 [K02916]
- rpmJ (MANAM107_17960): 50S ribosomal protein L36 [K02919]
